Organism: Eragrostis curvula
Source: MapMan bin assignment (PLAZA 5.0)

Genes assigned to this bin (2):
- EJB05_08010
- EJB05_22147

MapMan bin: RNA processing > RNA modification > mRNA methylation > adenosine N6-methylation > adenosine N6-methyltransferase complex > component MTB
Identifier: 16.5.8.1.1.2
Parent bin: RNA processing > RNA modification > mRNA methylation > adenosine N6-methylation > adenosine N6-methyltransferase complex
